One subsystem of EMBL GEMs Saccharopolyspora jiangxiensis CGMCC 4 3529, a genome-scale metabolic model of Saccharopolyspora jiangxiensis CGMCC 4 3529: 3 reactions and 4 genes.
The model file names no subsystems; reactions are grouped by the subsystem or pathway that their identifiers have in BiGG, VMH, KEGG or MetaCyc, so a group may be only a fragment of its pathway.

reaction | equation | compartment | EC | gene rule | PMID
Beta-glucosidase | H2O + Cellobiose => 2 D-Glucose | cytosol | 3.2.1.74 | WP_093345024.1 | -
Beta-glucoside kinase | ATP + H2O + Cellobiose => ADP + D-Glucose 6-phosphate + D-Glucose + H+ | cytosol | - | WP_093349517.1 | -
Alpha glucosidase | H2O + Maltose => 2 D-Glucose | cytosol | 3.2.1.20 | WP_093357884.1 or WP_093358484.1 | -

Genes: WP_093345024.1, WP_093349517.1, WP_093357884.1, WP_093358484.1

Subsystem: Starch and sucrose metabolism